Organism: Chitinophaga silvatica. Proteins placed by automatic annotation (unreviewed entries).

Sub-pathway: N-formimidoyl-L-glutamate from L-histidine
Step 1 of 3: histidine ammonia-lyase (EC 4.3.1.3). Genes: hutH (DVR12_06910, A0A3E1YEC0)
  L-histidine = trans-urocanate + NH4(+) [RHEA:21232]
Step 2 of 3: urocanate hydratase (EC 4.2.1.49). Genes: hutU (DVR12_06915, A0A3E1YEL7)
  4-imidazolone-5-propanoate = trans-urocanate + H2O [RHEA:13101]

Sub-pathway: L-glutamate from N-formimidoyl-L-glutamate (hydrolase route)
Step 1 of 1: formimidoylglutamase (EC 3.5.3.8). Genes: hutG (DVR12_06925, A0A3E1YEC2)
  N-formimidoyl-L-glutamate + H2O = formamide + L-glutamate [RHEA:22492]

Pathway: L-histidine degradation into L-glutamate (amino-acid degradation) in Chitinophaga silvatica.
